Lipid IV(A) biosynthesis in Thalassotalea piscium

Class: Glycolipid biosynthesis. Proteins placed by automatic annotation (unreviewed entries).

Sub-pathway: lipid IV(A) from (3R)-3-hydroxytetradecanoyl-[acyl-carrier-protein] and UDP-N-acetyl-alpha-D-glucosamine
Step 1 of 6: acyl-[acyl-carrier-protein]--UDP-N-acetylglucosamine O-acyltransferase (EC 2.3.1.129). Genes: lpxA (HNQ55_002440, A0A7X0TU37)
  a (3R)-hydroxyacyl-[ACP] + UDP-N-acetyl-alpha-D-glucosamine = a UDP-3-O-[(3R)-3-hydroxyacyl]-N-acetyl-alpha-D-glucosamine + holo-[ACP] [RHEA:67812]
Step 2 of 6: UDP-3-O-acyl-N-acetylglucosamine deacetylase (EC 3.5.1.108). Genes: lpxC (HNQ55_000234, A0A7X0NE68)
  a UDP-3-O-[(3R)-3-hydroxyacyl]-N-acetyl-alpha-D-glucosamine + H2O = a UDP-3-O-[(3R)-3-hydroxyacyl]-alpha-D-glucosamine + acetate [RHEA:67816]
Step 4 of 6: UDP-2,3-diacylglucosamine diphosphatase (EC 3.6.1.54). Genes: lpxH (HNQ55_001891, A0A7X0TTL8)
  UDP-2-N,3-O-bis[(3R)-3-hydroxytetradecanoyl]-alpha-D-glucosamine + H2O = 2-N,3-O-bis[(3R)-3-hydroxytetradecanoyl]-alpha-D-glucosaminyl 1-phosphate + UMP + 2 H(+) [RHEA:25213]
Step 6 of 6: tetraacyldisaccharide 4'-kinase (EC 2.7.1.130). Genes: lpxK (HNQ55_003536, A0A7X0NKC2)
  a lipid A disaccharide + ATP = a lipid IVA + ADP + H(+) [RHEA:67840]
